Citric Acid Cycle in Rheinheimera nanhaiensis E407 8
Subsystem of EMBL GEMs Rheinheimera nanhaiensis E407 8, a genome-scale metabolic model of Rheinheimera nanhaiensis E407 8. It holds 10 reactions and 17 genes.
The model file names no subsystems; reactions are grouped by the subsystem or pathway that their identifiers have in BiGG, VMH, KEGG or MetaCyc, so a group may be only a fragment of its pathway.

reaction | equation | compartment | EC | gene rule | PMID
FUM: Fumarase | Fumarate + H2O ⇌ L-Malate | cytosol | 4.2.1.2 | WP_008218543.1 or WP_008220851.1 | -
MDH: Malate dehydrogenase | L-Malate + Nicotinamide adenine dinucleotide ⇌ H+ + Nicotinamide adenine dinucleotide - reduced + Oxaloacetate | cytosol | 1.1.1.37 | WP_008220944.1 or WP_008224257.1 | -
CS: Citrate synthase | Acetyl-CoA + H2O + Oxaloacetate → Citrate + Coenzyme A + H+ | cytosol | 2.3.3.3 | WP_008223107.1 | -
ACONT: Aconitase | Citrate ⇌ Isocitrate | cytosol | 4.2.1.3 | WP_008217592.1 or WP_008222048.1 | -
ACONTb: Aconitase (half-reaction B, Isocitrate hydro-lyase) | Cis-Aconitate + H2O ⇌ Isocitrate | cytosol | 4.2.1.3 | WP_008217592.1 or WP_008222048.1 | -
ICDHyr: Isocitrate dehydrogenase (NADP) | Isocitrate + Nicotinamide adenine dinucleotide phosphate ⇌ 2-Oxoglutarate + CO2 + Nicotinamide adenine dinucleotide phosphate - reduced | cytosol | 1.1.1.42 | WP_008218395.1 | -
AKGDH: 2-Oxogluterate dehydrogenase | 2-Oxoglutarate + Coenzyme A + Nicotinamide adenine dinucleotide → CO2 + Nicotinamide adenine dinucleotide - reduced + Succinyl-CoA | cytosol | 2.3.1.61 | WP_008217546.1 and WP_008223096.1 and WP_008223099.1 | -
SUCOAS: Succinyl-CoA synthetase (ADP-forming) | ATP + Coenzyme A + Succinate ⇌ ADP + Phosphate + Succinyl-CoA | cytosol | 6.2.1.5 | WP_008223093.1 and WP_008223095.1 | -
ACONTa: Aconitase (half-reaction A, Citrate hydro-lyase) | Citrate ⇌ Cis-Aconitate + H2O | cytosol | 4.2.1.3 | WP_008217592.1 or WP_008222048.1 | -
SUCD1: Succinate dehydrogenase | Flavin adenine dinucleotide reduced + Fumarate → Flavin adenine dinucleotide oxidized + Succinate | cytosol | 1.3.5.1 | WP_008223101.1 and WP_008223102.1 and WP_008223105.1 and WP_081502307.1 | -